Photosystem I in Bacteroides thetaiotaomicron VPI-5482

Genome GCF_000011065.1 (Bacteroidota); 2 of 17 orthologous groups present.

- Ycf3, Photosystem I assembly protein Ycf3, contains TPR repeats (COG5713): BT_RS17420 (WP_011108833.1, 563 aa)
- Ycf37, Photosystem I assembly protein Ycf37, contains TPR repeats (COG5714): BT_RS13450 (WP_008763548.1, 488 aa)
Not found in this genome: PsaA (COG5701), PsaB (COG5702), PsaC (COG5703), PsaD (COG5704), PsaE (COG5705), PsaF (COG5706), PsaI (COG5707), PsaJ (COG5708), PsaK (COG5709), PsaL (COG5710), PsaM (COG5711), Ycf4 (COG5712), Ycf33 (COG5715), LHCA5 (COG5743), PsaX (COG5745)
